Organism: Lichtheimia corymbifera JMRC:FSU:9682. Proteins placed by automatic annotation (unreviewed entries).

Member. Genes: LCOR_03372.1 (A0A068RS60), LCOR_04340.1 (A0A068RVA8)
  ATP + H2O = ADP + phosphate + H(+) [RHEA:13065]
Other members. Genes: LCOR_00233.1 (A0A068RFP2), LCOR_02406.1 (A0A068RP08), MEF1 (LCOR_07930.1, A0A068S3H8)

Pathway: polypeptide chain elongation (protein biosynthesis) in Lichtheimia corymbifera JMRC:FSU:9682.
